# Cellular respiration > oxidative phosphorylation > ATP synthase complex > peripheral MF1 subcomplex

Organism: Fragaria vesca
Source: MapMan bin assignment (PLAZA 5.0)

Cellular respiration > oxidative phosphorylation > ATP synthase complex > peripheral MF1 subcomplex > subunit beta (2):
- FvH4_4g26290
- FvH4_5g16960

Cellular respiration > oxidative phosphorylation > ATP synthase complex > peripheral MF1 subcomplex > subunit gamma (1):
FvH4_5g13860

Cellular respiration > oxidative phosphorylation > ATP synthase complex > peripheral MF1 subcomplex > subunit delta/OSCP (2):
FvH4_7g01010, FvH4_5g10590

Cellular respiration > oxidative phosphorylation > ATP synthase complex > peripheral MF1 subcomplex > subunit delta_ (2):
FvH4_5g20890, FvH4_7g08910

Cellular respiration > oxidative phosphorylation > ATP synthase complex > peripheral MF1 subcomplex > subunit epsilon (1):
FvH4_6g37330

Identifier: 2.4.6.2
Parent bin: Cellular respiration > oxidative phosphorylation > ATP synthase complex
Child terms with annotated genes: Cellular respiration > oxidative phosphorylation > ATP synthase complex > peripheral MF1 subcomplex > subunit beta (2); Cellular respiration > oxidative phosphorylation > ATP synthase complex > peripheral MF1 subcomplex > subunit gamma (1); Cellular respiration > oxidative phosphorylation > ATP synthase complex > peripheral MF1 subcomplex > subunit delta/OSCP (2); Cellular respiration > oxidative phosphorylation > ATP synthase complex > peripheral MF1 subcomplex > subunit delta_ (2); Cellular respiration > oxidative phosphorylation > ATP synthase complex > peripheral MF1 subcomplex > subunit epsilon (1)
